# Sulfur metabolism - Opisthorchis viverrini (Southeast Asian liver fluke)
KEGG pathway ovi00920
Organism: Opisthorchis viverrini (Southeast Asian liver fluke) (Eukaryotes > Animals > other Protostomes > Flatworms)
The steps and any description are KEGG's general ones. This genome's genes are matched to them by orthology.
Only part of this genome's gene assignments is listed here.
Class: Metabolism > Energy metabolism

## Reactions
  Sulfate <=> Adenylyl sulfate. ATP + Sulfate <=> Diphosphate + Adenylyl sulfate (R00529, EC 2.7.7.4). Catalysed by 3'-phosphoadenosine 5'-phosphosulfate synthase: T265_09376.
  Adenylyl sulfate => 3'-Phosphoadenylyl sulfate. ATP + Adenylyl sulfate <=> ADP + 3'-Phosphoadenylyl sulfate (R00509, EC 2.7.1.25). Catalysed by 3'-phosphoadenosine 5'-phosphosulfate synthase: T265_09376.
  3'-Phosphoadenylyl sulfate => Adenylyl sulfate. 3'-Phosphoadenylyl sulfate + H2O <=> Adenylyl sulfate + Orthophosphate (R00508, EC 3.1.3.7). Catalysed by 3'(2'), 5'-bisphosphate nucleotidase: T265_01540; Golgi-resident PAP phosphatase: T265_10261.
  Sulfite => Sulfate. Sulfite + Oxygen + H2O <=> Sulfate + Hydrogen peroxide (R00533, EC 1.8.3.1). Catalysed by sulfite oxidase: T265_02574.
  Hydrogen sulfide => S-Sulfanylglutathione. Hydrogen sulfide + Glutathione + Quinone <=> S-Sulfanylglutathione + Hydroquinone (R11929, EC 1.8.5.8). Catalysed by eukaryotic sulfide quinone oxidoreductase: T265_09176.
